Organism: Pampusana beccarii. Proteins placed by automatic annotation (unreviewed entries).

Member: trimethyllysine dioxygenase (EC 1.14.11.8). Genes: Tmlhe (ALOBEC_R05748, A0A7L4F3N5)
  N(6),N(6),N(6)-trimethyl-L-lysine + 2-oxoglutarate + O2 = (3S)-3-hydroxy-N(6),N(6),N(6)-trimethyl-L-lysine + succinate + CO2 [RHEA:14181]
Member: gamma-butyrobetaine dioxygenase (EC 1.14.11.1). Genes: Bbox1 (ALOBEC_R03003, A0A7L4G0F1)
  4-(trimethylamino)butanoate + 2-oxoglutarate + O2 = carnitine + succinate + CO2 [RHEA:24028]

Pathway: carnitine biosynthesis (amine and polyamine biosynthesis) in Pampusana beccarii.
